Organism: Nostoc cycadae WK-1. Proteins placed by automatic annotation (unreviewed entries).

Sub-pathway: sucrose from D-fructose 6-phosphate and UDP-alpha-D-glucose
Step 2 of 2: sucrose-phosphate phosphatase (EC 3.1.3.24). Genes: NCWK1_2369 (A0A2H6LHF3)
  sucrose 6(F)-phosphate + H2O = sucrose + phosphate [RHEA:19289]

Pathway: sucrose biosynthesis (glycan biosynthesis) in Nostoc cycadae WK-1.
